Vesicle trafficking > post-Golgi trafficking > vesicle tethering
Setaria italica, MapMan bin assignment (PLAZA 5.0)

Identifier: 22.3.4
Parent bin: Vesicle trafficking > post-Golgi trafficking
Child terms with annotated genes: Vesicle trafficking > post-Golgi trafficking > vesicle tethering > RAB-GTPase activities (43); Vesicle trafficking > post-Golgi trafficking > vesicle tethering > Golgin-mediated tethering (7); Vesicle trafficking > post-Golgi trafficking > vesicle tethering > RAB-GTPase activation (22); Vesicle trafficking > post-Golgi trafficking > vesicle tethering > RAB-GTPase guanyl-nucleotide exchange (1); Vesicle trafficking > post-Golgi trafficking > vesicle tethering > RAB-GTPase membrane association (21); Vesicle trafficking > post-Golgi trafficking > vesicle tethering > RAB5-RAB7-dependent pathway (10); Vesicle trafficking > post-Golgi trafficking > vesicle tethering > TRAPP-II complex-specific components (5); Vesicle trafficking > post-Golgi trafficking > vesicle tethering > TRAPP-III-complex-specific components (3); Vesicle trafficking > post-Golgi trafficking > vesicle tethering > GARP/EARP complexes (6); Vesicle trafficking > post-Golgi trafficking > vesicle tethering > HOPS/CORVET tethering complexes (9)

Vesicle trafficking > post-Golgi trafficking > vesicle tethering > RAB-GTPase activities (43):
- Seita.2G156900
- Seita.3G292700
- Seita.9G541400
- Seita.3G000600
- Seita.3G165000
- Seita.4G179100
- Seita.9G537600
- Seita.9G510500
- Seita.2G403500
- Seita.2G072300
- Seita.3G178100
- Seita.2G091700
- Seita.9G234300
- Seita.3G401000
- Seita.9G240200
- Seita.2G322100
- Seita.6G217700
- Seita.5G381400
- Seita.9G248600
- Seita.1G213100
- Seita.5G319500
- Seita.3G145900
- Seita.2G395400
- Seita.9G034500
- Seita.9G016900
- Seita.9G387600
- Seita.5G374700
- Seita.3G070500
- Seita.2G177800
- Seita.9G509800
- Seita.2G162900
- Seita.5G199400
- Seita.2G282900
- Seita.4G279400
- Seita.1G256700
- Seita.9G146600
- Seita.3G215900
- Seita.7G132200
- Seita.9G030400
- Seita.3G178300
- Seita.5G294700
- Seita.7G109600
- Seita.5G010400

Vesicle trafficking > post-Golgi trafficking > vesicle tethering > Golgin-mediated tethering (7):
- Seita.6G133500
- Seita.3G343800
- Seita.3G149100
- Seita.3G035000
- Seita.9G119900
- Seita.5G314900
- Seita.2G311400

Vesicle trafficking > post-Golgi trafficking > vesicle tethering > RAB-GTPase activation (22):
- Seita.6G213700
- Seita.1G366200
- Seita.4G188300
- Seita.8G092000
- Seita.2G283700
- Seita.5G391900
- Seita.2G174000
- Seita.3G212600
- Seita.6G143500
- Seita.1G292600
- Seita.6G236800
- Seita.8G119700
- Seita.9G445500
- Seita.6G116500
- Seita.9G001000
- Seita.5G371900
- Seita.5G421000
- Seita.5G064600
- Seita.9G190700
- Seita.1G359700
- Seita.7G065600
- Seita.2G336500

Vesicle trafficking > post-Golgi trafficking > vesicle tethering > RAB-GTPase guanyl-nucleotide exchange (1):
Seita.9G370300

Vesicle trafficking > post-Golgi trafficking > vesicle tethering > RAB-GTPase membrane association (21):
Seita.3G113800 Seita.3G207300 Seita.3G220300 Seita.3G239500 Seita.3G239600 Seita.4G250200 Seita.4G262600 Seita.5G046900 Seita.5G139000 Seita.5G366000 Seita.5G380900 Seita.6G111100 Seita.6G128200 Seita.6G207600 Seita.7G330500 Seita.8G004100 Seita.8G018300 Seita.9G053900 Seita.9G097800 Seita.9G356600 Seita.9G387800

Vesicle trafficking > post-Golgi trafficking > vesicle tethering > RAB5-RAB7-dependent pathway (10):
- Seita.2G130700
- Seita.3G401000
- Seita.4G202600
- Seita.5G469900
- Seita.6G152700
- Seita.9G017100
- Seita.9G146600
- Seita.9G240200
- Seita.9G455300
- Seita.9G537600

Vesicle trafficking > post-Golgi trafficking > vesicle tethering > TRAPP-II complex-specific components (5):
Seita.2G291900, Seita.3G361300, Seita.4G080900, Seita.7G157000, Seita.9G205100

Vesicle trafficking > post-Golgi trafficking > vesicle tethering > TRAPP-III-complex-specific components (3):
Seita.1G189400, Seita.1G295500, Seita.9G063600

Vesicle trafficking > post-Golgi trafficking > vesicle tethering > GARP/EARP complexes (6):
- Seita.9G100300
- Seita.9G213400
- Seita.5G420100
- Seita.9G362300
- Seita.7G040600
- Seita.9G336400

Vesicle trafficking > post-Golgi trafficking > vesicle tethering > HOPS/CORVET tethering complexes (9):
Seita.1G103100 Seita.2G399300 Seita.3G018300 Seita.3G071900 Seita.3G294300 Seita.5G262500 Seita.6G043600 Seita.7G024400 Seita.9G116000
